Organism: Olivibacter domesticus. Proteins placed by automatic annotation (unreviewed entries).

Sub-pathway: D-alanine from L-alanine
Step 1 of 1: alanine racemase (EC 5.1.1.1). Genes: SAMN05661044_04518 (A0A1H7WCP8)
  L-alanine = D-alanine [RHEA:20249]

Pathway: D-alanine biosynthesis (amino-acid biosynthesis) in Olivibacter domesticus.
